L-phenylalanine degradation in Dissostichus mawsoni

Class: Amino-acid degradation. Proteins placed by automatic annotation (unreviewed entries).

Sub-pathway: acetoacetate and fumarate from L-phenylalanine
Step 2 of 6: tyrosine transaminase (EC 2.6.1.5); aromatic-amino-acid transaminase (EC 2.6.1.57). Genes: F7725_022378 (A0A7J5YYR2)
  L-tyrosine + 2-oxoglutarate = 3-(4-hydroxyphenyl)pyruvate + L-glutamate [RHEA:15093]
Step 4 of 6: homogentisate 1,2-dioxygenase (EC 1.13.11.5). Genes: F7725_028527 (A0A7J5XH84)
  homogentisate + O2 = 4-maleylacetoacetate + H(+) [RHEA:15449]
Step 5 of 6: maleylacetoacetate isomerase (EC 5.2.1.2); glutathione transferase (EC 2.5.1.18). Genes: F7725_007977 (A0A7J5Y5V3)
  4-maleylacetoacetate = 4-fumarylacetoacetate [RHEA:14817]
  RX + glutathione = an S-substituted glutathione + a halide anion + H(+) [RHEA:16437]
Step 6 of 6: fumarylacetoacetase (EC 3.7.1.2). Genes: F7725_027036 (A0A7J5X8Z4)
  4-fumarylacetoacetate + H2O = acetoacetate + fumarate + H(+) [RHEA:10244]
